Ubiquinone and other terpenoid-quinone biosynthesis - Staphylococcus simiae
KEGG pathway ssim00130
Organism: Staphylococcus simiae (Prokaryotes > Bacteria > Bacilli > Staphylococcus)
The steps and any description are KEGG's general ones. This genome's genes are matched to them by orthology.
Class: Metabolism > Metabolism of cofactors and vitamins

Menaquinone biosynthesis, chorismate (+ polyprenyl-PP) => menaquinol (module M00116, complete in this genome):
1) Chorismate <=> Isochorismate (R01717, EC 5.4.4.2). Catalysed by menaquinone-specific isochorismate synthase: entC (SAMEA4384339_0957).
2) Isochorismate => 2-Succinyl-5-enolpyruvyl-6-hydroxy-3-cyclohexene-1-carboxylate. Isochorismate + 2-Oxoglutarate <=> 2-Succinyl-5-enolpyruvyl-6-hydroxy-3-cyclohexene-1-carboxylate + CO2 (R08165, EC 2.2.1.9). Catalysed by 2-succinyl-5-enolpyruvyl-6-hydroxy-3-cyclohexene-1-carboxylate synthase: menD (SAMEA4384339_0958).
3) 2-Succinyl-5-enolpyruvyl-6-hydroxy-3-cyclohexene-1-carboxylate => (1R,6R)-6-Hydroxy-2-succinylcyclohexa-2,4-diene-1-carboxylate. 2-Succinyl-5-enolpyruvyl-6-hydroxy-3-cyclohexene-1-carboxylate <=> (1R,6R)-6-Hydroxy-2-succinylcyclohexa-2,4-diene-1-carboxylate + Pyruvate (R08166, EC 4.2.99.20). Catalysed by 2-succinyl-6-hydroxy-2,4-cyclohexadiene-1-carboxylate synthase: menH (SAMEA4384339_0959).
4) (1R,6R)-6-Hydroxy-2-succinylcyclohexa-2,4-diene-1-carboxylate => 2-Succinylbenzoate. 2-Succinylbenzoate + H2O <=> (1R,6R)-6-Hydroxy-2-succinylcyclohexa-2,4-diene-1-carboxylate (R04031, EC 4.2.1.113). Catalysed by o-succinylbenzoate synthase: menC (SAMEA4384339_1672).
5) 2-Succinylbenzoate => 2-Succinylbenzoyl-CoA. ATP + 2-Succinylbenzoate + CoA <=> AMP + Diphosphate + 2-Succinylbenzoyl-CoA (R04030, EC 6.2.1.26). Catalysed by o-succinylbenzoate---CoA ligase: menE (SAMEA4384339_1673).
6) 2-Succinylbenzoyl-CoA <=> 1,4-Dihydroxy-2-naphthoyl-CoA. 2-Succinylbenzoyl-CoA <=> 1,4-Dihydroxy-2-naphthoyl-CoA + H2O (R07263, EC 4.1.3.36). Catalysed by naphthoate synthase: menB (SAMEA4384339_0960).
7) 1,4-Dihydroxy-2-naphthoyl-CoA => 1,4-Dihydroxy-2-naphthoate. 1,4-Dihydroxy-2-naphthoyl-CoA + H2O <=> 1,4-Dihydroxy-2-naphthoate + CoA (R07262, EC 3.1.2.28). Catalysed by 1,4-dihydroxy-2-naphthoyl-CoA hydrolase: ydiI (SAMEA4384339_0802).
8) 1,4-Dihydroxy-2-naphthoate + all-trans-Polyprenyl diphosphate => Demethylmenaquinol. all-trans-Polyprenyl diphosphate + 1,4-Dihydroxy-2-naphthoate <=> Demethylmenaquinol + Diphosphate + CO2 (R10757, EC 2.5.1.74). Catalysed by 1,4-dihydroxy-2-naphthoate polyprenyltransferase: menA (SAMEA4384339_0956).
9) Demethylmenaquinol => Menaquinol. Demethylmenaquinol + S-Adenosyl-L-methionine <=> Menaquinol + S-Adenosyl-L-homocysteine (R09736, EC 2.1.1.163). Catalysed by demethylmenaquinone methyltransferase / 2-methoxy-6-polyprenyl-1,4-benzoquinol methylase: ubiF (SAMEA4384339_1366).

Further reactions:
- 2-Methoxy-6-all-trans-polyprenyl-1,4-benzoquinol => 5-Methoxy-2-methyl-3-(all-trans-polyprenyl)benzene-1,4-diol. S-Adenosyl-L-methionine + 2-Methoxy-6-all-trans-polyprenyl-1,4-benzoquinol <=> S-Adenosyl-L-homocysteine + 5-Methoxy-2-methyl-3-(all-trans-polyprenyl)benzene-1,4-diol (R09737, EC 2.1.1.201). Catalysed by demethylmenaquinone methyltransferase / 2-methoxy-6-polyprenyl-1,4-benzoquinol methylase: ubiF.
- Phylloquinone => Phylloquinol. Phylloquinone + NADH + H+ <=> Phylloquinol + NAD+ (R03816, EC 1.6.5.2). Catalysed by NAD(P)H dehydrogenase (quinone): kefF_1 (SAMEA4384339_0142), kefF_2 (SAMEA4384339_0545).
- Menaquinone => Menaquinol. Menaquinone + H+ + NADH <=> Menaquinol + NAD+ (R02964, EC 1.6.5.2). Catalysed by NAD(P)H dehydrogenase (quinone): kefF_1, kefF_2.
- 2-Polyprenyl-6-methoxy-1,4-benzoquinone + S-Adenosyl-L-methionine <=> 2-Polyprenyl-3-methyl-6-methoxy-1,4-benzoquinone + S-Adenosyl-L-homocysteine (R08774). Catalysed by demethylmenaquinone methyltransferase / 2-methoxy-6-polyprenyl-1,4-benzoquinol methylase: ubiF.

Modules complete in this genome:
- Menaquinone biosynthesis, chorismate (+ polyprenyl-PP) => menaquinol (M00116)
